5-phospho-alpha-D-ribose 1-diphosphate biosynthesis in Natrinema longum

Class: Metabolic intermediate biosynthesis. Proteins placed by automatic annotation (unreviewed entries).

Sub-pathway: 5-phospho-alpha-D-ribose 1-diphosphate from D-ribose 5-phosphate (route I)
Step 1 of 1: ribose-phosphate diphosphokinase (EC 2.7.6.1). Genes: prs (J0X27_09555, A0A8A2U714)
  D-ribose 5-phosphate + ATP = 5-phospho-alpha-D-ribose 1-diphosphate + AMP + H(+) [RHEA:15609]
